Isopentenyl diphosphate biosynthesis via DXP pathway in Pseudoclavibacter endophyticus

Class: Isoprenoid biosynthesis. Proteins placed by automatic annotation (unreviewed entries).

Sub-pathway: isopentenyl diphosphate from 1-deoxy-D-xylulose 5-phosphate
Step 1 of 6: 1-deoxy-D-xylulose-5-phosphate reductoisomerase (EC 1.1.1.267). Genes: dxr (F8O04_06660, A0A6H9WUN1)
  2-C-methyl-D-erythritol 4-phosphate + NADP(+) = 1-deoxy-D-xylulose 5-phosphate + NADPH + H(+) [RHEA:13717]
Step 3 of 6: 4-(cytidine 5'-diphospho)-2-C-methyl-D-erythritol kinase (EC 2.7.1.148). Genes: ispE (F8O04_04840, A0A6H9WPC1)
  4-CDP-2-C-methyl-D-erythritol + ATP = 4-CDP-2-C-methyl-D-erythritol 2-phosphate + ADP + H(+) [RHEA:18437]
Step 4 of 6: 2-C-methyl-D-erythritol 2,4-cyclodiphosphate synthase (EC 4.6.1.12); 2-C-methyl-D-erythritol 4-phosphate cytidylyltransferase (EC 2.7.7.60). Genes: ispDF (F8O04_03845, A0A6H9WSY3)
  4-CDP-2-C-methyl-D-erythritol 2-phosphate = 2-C-methyl-D-erythritol 2,4-cyclic diphosphate + CMP [RHEA:23864]
  2-C-methyl-D-erythritol 4-phosphate + CTP + H(+) = 4-CDP-2-C-methyl-D-erythritol + diphosphate [RHEA:13429]
Step 5 of 6: (E)-4-hydroxy-3-methylbut-2-enyl-diphosphate synthase (flavodoxin) (EC 1.17.7.3). Genes: ispG (F8O04_06670, A0A6H9WG63)
  (2E)-4-hydroxy-3-methylbut-2-enyl diphosphate + oxidized [flavodoxin] + H2O + 2 H(+) = 2-C-methyl-D-erythritol 2,4-cyclic diphosphate + reduced [flavodoxin] [RHEA:43604]
Step 6 of 6: 4-hydroxy-3-methylbut-2-enyl diphosphate reductase (EC 1.17.7.4). Genes: ispH (F8O04_05485, A0A6H9WFF4)
  isopentenyl diphosphate + 2 oxidized [2Fe-2S]-[ferredoxin] + H2O = (2E)-4-hydroxy-3-methylbut-2-enyl diphosphate + 2 reduced [2Fe-2S]-[ferredoxin] + 2 H(+) [RHEA:24488]
  dimethylallyl diphosphate + 2 oxidized [2Fe-2S]-[ferredoxin] + H2O = (2E)-4-hydroxy-3-methylbut-2-enyl diphosphate + 2 reduced [2Fe-2S]-[ferredoxin] + 2 H(+) [RHEA:24825]
